Fatty acid elongation in Shigella boydii serotype 18 (strain CDC 3083-94 / BS512)
Subsystem of Path2Models BMID000000140710, a genome-scale metabolic model of Shigella boydii serotype 18 (strain CDC 3083-94 / BS512). It holds 25 reactions and 14 genes.
The model assigns no subsystems; reactions are grouped by the KEGG pathway of their KEGG reaction, so a group may be only a fragment of its pathway. Arrows are two-way because the pipeline did not curate directions.

- CoA + 3-oxohexanoyl-CoA <-> acetyl-CoA(4-) + butanoyl-CoA in the intracellular. butanoyl-CoA:acetyl-CoA C-butanoyltransferase (EC 2.3.1.155, 2.3.1.16, 2.3.1.9), encoded by SbBS512_E3016 or SbBS512_E2722 or SbBS512_E4315. KEGG R01177.
- CoA + 3-oxooctanoyl-CoA <-> acetyl-CoA(4-) + hexanoyl-CoA in the intracellular. Hexanoyl-CoA:acetyl-CoA C-acyltransferase (EC 2.3.1.155, 2.3.1.16, 2.3.1.9), encoded by SbBS512_E2722 or SbBS512_E4315. KEGG R04747.
- CoA + 3-oxodecanoyl-CoA <-> acetyl-CoA(4-) + octanoyl-CoA(4-) in the intracellular. Octanoyl-CoA:acetyl-CoA C-acyltransferase (EC 2.3.1.155, 2.3.1.16, 2.3.1.9), encoded by SbBS512_E2722 or SbBS512_E4315. KEGG R03778.
- CoA + 3-oxolauroyl-CoA <-> acetyl-CoA(4-) + decanoyl-CoA in the intracellular. Decanoyl-CoA:acetyl-CoA C-acyltransferase (EC 2.3.1.155, 2.3.1.16, 2.3.1.9), encoded by SbBS512_E2722 or SbBS512_E4315. KEGG R04742.
- CoA + 3-oxotetradecanoyl-CoA <-> acetyl-CoA(4-) + lauroyl-CoA(4-) in the intracellular. Lauroyl-CoA:acetyl-CoA C-acyltransferase (EC 2.3.1.155, 2.3.1.16, 2.3.1.9), encoded by SbBS512_E2722 or SbBS512_E4315. KEGG R03858.
- CoA + 3-oxopalmitoyl-CoA(4-) <-> acetyl-CoA(4-) + myristoyl-CoA(4-) in the intracellular. myristoyl-CoA:acetylCoA C-myristoyltransferase (EC 2.3.1.155, 2.3.1.16, 2.3.1.9), encoded by SbBS512_E2722 or SbBS512_E4315. KEGG R03991.
- H(+) + NADPH + trans-tetradec-2-enoyl-CoA <-> myristoyl-CoA(4-) + NADP(+) in the intracellular. trans-Tetradec-2-enoyl-CoA reductase (EC 1.3.1.38, 1.3.1.8), encoded by SbBS512_E0217. KEGG R03989.
- H(+) + (E)-hexadec-2-enoyl-CoA + NADPH <-> NADP(+) + palmitoyl-CoA in the intracellular. hexadecanoyl-CoA:NADP+ trans-2-oxidoreductase (EC 1.3.1.38, 1.3.1.8), encoded by SbBS512_E0217. KEGG R01278.
- H(+) + NADPH + trans-dodec-2-enoyl-CoA(4-) <-> lauroyl-CoA(4-) + NADP(+) in the intracellular. trans-Dodec-2-enoyl-CoA reductase (EC 1.3.1.38, 1.3.1.8), encoded by SbBS512_E0217. KEGG R03856.
- H(+) + trans-dec-2-enoyl-CoA + NADPH <-> decanoyl-CoA + NADP(+) in the intracellular. trans-Dec-2-enoyl-CoA reductase (EC 1.3.1.38, 1.3.1.8), encoded by SbBS512_E0217. KEGG R04753.
- H(+) + NADPH + trans-oct-2-enoyl-CoA <-> octanoyl-CoA(4-) + NADP(+) in the intracellular. trans-Oct-2-enoyl-CoA reductase (EC 1.3.1.38, 1.3.1.8), encoded by SbBS512_E0217. KEGG R03776.
- H(+) + NADPH + trans-hex-2-enoyl-CoA <-> NADP(+) + hexanoyl-CoA in the intracellular. trans-Hex-2-enoyl-CoA reductase (EC 1.3.1.38, 1.3.1.8), encoded by SbBS512_E0217. KEGG R06985.
- H2O + palmitoyl-CoA <-> H(+) + palmitate + CoA in the intracellular. Palmitoyl-CoA hydrolase (EC 3.1.2.2, 3.1.2.22), encoded by SbBS512_E1422 or SbBS512_E0379 or SbBS512_E0429 or SbBS512_E2065 or MetaCyc_GI0O_655_MONOMER or MetaCyc_GI0O_1422_MONOMER or MetaCyc_GI0O_2641_MONOMER. KEGG R01274.
- H(+) + NADH(2-) + 3-oxohexanoyl-CoA <-> (S)-3-hydroxyhexanoyl-CoA + NAD(+) in the intracellular. (S)-hydroxyhexanoyl-CoA:NAD+ oxidoreductase (EC 1.1.1.211, 1.1.1.35), encoded by SbBS512_E2721 or SbBS512_E4316. KEGG R04748.
- H2O + trans-hex-2-enoyl-CoA <-> (S)-3-hydroxyhexanoyl-CoA in the intracellular. (S)-Hydroxyhexanoyl-CoA hydro-lyase (EC 4.2.1.-, 4.2.1.17, 4.2.1.74), encoded by SbBS512_E2721 or SbBS512_E4316. KEGG R04749.
- H(+) + NADH(2-) + 3-oxooctanoyl-CoA <-> (S)-3-hydroxyoctanoyl-CoA + NAD(+) in the intracellular. (S)-hydroxyoctanoyl-CoA:NAD+ oxidoreductase (EC 1.1.1.211, 1.1.1.35), encoded by SbBS512_E2721 or SbBS512_E4316. KEGG R04745.
- H2O + trans-oct-2-enoyl-CoA <-> (S)-3-hydroxyoctanoyl-CoA in the intracellular. (S)-Hydroxyoctanoyl-CoA hydro-lyase (EC 4.2.1.17, 4.2.1.74), encoded by SbBS512_E2721 or SbBS512_E4316. KEGG R04746.
- H(+) + NADH(2-) + 3-oxodecanoyl-CoA <-> (S)-3-hydroxydecanoyl-CoA + NAD(+) in the intracellular. (S)-hydroxydecanoyl-CoA:NAD+ oxidoreductase (EC 1.1.1.211, 1.1.1.35), encoded by SbBS512_E2721 or SbBS512_E4316. KEGG R04743.
- H2O + trans-dec-2-enoyl-CoA <-> (S)-3-hydroxydecanoyl-CoA in the intracellular. (S)-Hydroxydecanoyl-CoA hydro-lyase (EC 4.2.1.17, 4.2.1.74), encoded by SbBS512_E2721 or SbBS512_E4316 or MetaCyc_GI0O_4738_MONOMER. KEGG R04744.
- H(+) + NADH(2-) + 3-oxolauroyl-CoA <-> (S)-3-hydroxylauroyl-CoA + NAD(+) in the intracellular. (S)-3-hydroxydodecanoyl-CoA:NAD+ oxidoreductase (EC 1.1.1.211, 1.1.1.35), encoded by SbBS512_E2721 or SbBS512_E4316. KEGG R04741.
- H2O + trans-dodec-2-enoyl-CoA(4-) <-> (S)-3-hydroxylauroyl-CoA in the intracellular. (S)-3-Hydroxydodecanoyl-CoA hydro-lyase (EC 4.2.1.17, 4.2.1.74), encoded by SbBS512_E2721 or SbBS512_E4316. KEGG R04170.
- H(+) + NADH(2-) + 3-oxotetradecanoyl-CoA <-> (S)-3-hydroxytetradecanoyl-CoA + NAD(+) in the intracellular. (S)-3-Hydroxytetradecanoyl-CoA:NAD+ oxidoreductase (EC 1.1.1.211, 1.1.1.35), encoded by SbBS512_E2721 or SbBS512_E4316. KEGG R04739.
- H2O + trans-tetradec-2-enoyl-CoA <-> (S)-3-hydroxytetradecanoyl-CoA in the intracellular. (S)-3-Hydroxytetradecanoyl-CoA hydro-lyase (EC 4.2.1.17, 4.2.1.74), encoded by SbBS512_E2721 or SbBS512_E4316. KEGG R04740.
- H(+) + NADH(2-) + 3-oxopalmitoyl-CoA(4-) <-> NAD(+) + (S)-3-hydroxypalmitoyl-CoA in the intracellular. (S)-3-Hydroxyhexadecanoyl-CoA:NAD+ oxidoreductase (EC 1.1.1.211, 1.1.1.35), encoded by SbBS512_E2721 or SbBS512_E4316. KEGG R04737.
- H2O + (E)-hexadec-2-enoyl-CoA <-> (S)-3-hydroxypalmitoyl-CoA in the intracellular. (S)-3-Hydroxyhexadecanoyl-CoA hydro-lyase (EC 4.2.1.17, 4.2.1.74), encoded by SbBS512_E2721 or SbBS512_E4316. KEGG R04738.

Genes: SbBS512_E3016, SbBS512_E2722, SbBS512_E4315, SbBS512_E2721, SbBS512_E4316, MetaCyc_GI0O_4738_MONOMER, SbBS512_E1422, SbBS512_E0379, SbBS512_E0429, SbBS512_E2065, MetaCyc_GI0O_655_MONOMER, MetaCyc_GI0O_1422_MONOMER, MetaCyc_GI0O_2641_MONOMER, SbBS512_E0217